Organism: Mycolicibacterium smegmatis MC2 155, genome GCF_000015005.1 (Actinomycetota); 3 of 3 orthologous groups of one pathway present.

- ThrB, Homoserine kinase (COG0083; EC 2.7.1.39): MSMEG_RS23885 (WP_011730210.1, 317 aa)
  L-homoserine + ATP = O-phospho-L-homoserine + ADP + H(+)
- SrkA, Homoserine kinase (COG2334; EC 2.7.1.39): MSMEG_RS01330 (WP_011726798.1, 334 aa), MSMEG_RS03805 (WP_029104159.1, 345 aa), MSMEG_RS25120 (WP_011730385.1, 977 aa)
  L-homoserine + ATP = O-phospho-L-homoserine + ADP + H(+)
- ThrC, Threonine synthase (COG0498; EC 4.2.3.1): MSMEG_RS23890 (WP_011730211.1, 360 aa)
  O-phospho-L-homoserine + H2O = L-threonine + phosphate

Pathway or system: Threonine biosynthesis.
